Type III secretion system in Hydrogenophilus thermoluteolus TH-1

Genome GCF_003574215.1 (Other_Proteobacteria); 5 of 37 orthologous groups present.

- FlgN, Flagellar biosynthesis/type III secretory pathway chaperone FlgN (COG3418): HPTL_RS08000 (WP_119335519.1, 168 aa)
- MltE, Lytic murein transglycosylase or regulatory protein (may contain LysM/invasin domain), includes type III secretion system proteins IagB/IpgF/YsaH (COG0741): HPTL_RS00710 (WP_170141228.1, 649 aa), HPTL_RS08525 (WP_119335602.1, 200 aa), HPTL_RS09990 (WP_119335844.1, 262 aa)
- SctL, Flagellar biosynthesis/Type III secretion system stator protein FliH/YscL/OrgB/HrpE, SctL family (COG1317): HPTL_RS07710 (WP_119335470.1, 279 aa)
- SctN, Flagellar biosynthesis/Type III secretion system ATPase FliI/YscN/InvC/EscN, SctN family (COG1157): HPTL_RS07715 (WP_269461292.1, 468 aa)
- YlqH, Type III secretion system substrate exporter, FlhB-like (COG2257): HPTL_RS07675 (WP_119335463.1, 105 aa)
Not found in this genome: LcrH (COG6021), LcrQ (COG6030), SctA (COG6009), SctB (COG6010), SctD (COG6011), SctE (COG5613), SctF (COG6012), SctG (COG3126), SctI (COG6013), SctJ (COG4669), SctK (COG6014), SctO (COG6015), SctP (COG6016), SctQ (COG1886), SctR (COG4790), SctS (COG4794), SctT (COG4791), SctU (COG4792), SctV (COG4789), SctW (COG6017), SycN (COG6023), TyeA (COG6024), YopE (COG6025), YopH (COG5599), YopM (COG4886), YopP (COG6026), YopR (COG6028), YopT (COG6029), YscB (COG6020), YscE (COG6019), YscG (COG6018), YscX (COG6022)
